# Ribosome - Desulfotalea psychrophila
KEGG pathway dps03010
Organism: Desulfotalea psychrophila (Prokaryotes > Bacteria > Thermodesulfobacteriota > Desulfotalea)
Projected from a reference pathway through KEGG orthologs, so not all of it need apply to this organism.
Class: Genetic Information Processing > Translation

Genes:
- 16S_rRNA (16S_rRNA-1): 16S ribosomal RNA [K01977]
- 16S_rRNA (16S_rRNA-2): 16S ribosomal RNA [K01977]
- 16S_rRNA (16S_rRNA-3): 16S ribosomal RNA [K01977]
- 16S_rRNA (16S_rRNA-4): 16S ribosomal RNA [K01977]
- 16S_rRNA (16S_rRNA-5): 16S ribosomal RNA [K01977]
- 16S_rRNA (16S_rRNA-6): 16S ribosomal RNA [K01977]
- 16S_rRNA (16S_rRNA-7): 16S ribosomal RNA [K01977]
- 23S_rRNA (23S_rRNA-1): 23S ribosomal RNA [K01980]
- 23S_rRNA (23S_rRNA-2): 23S ribosomal RNA [K01980]
- 23S_rRNA (23S_rRNA-3): 23S ribosomal RNA [K01980]
- 23S_rRNA (23S_rRNA-4): 23S ribosomal RNA [K01980]
- 23S_rRNA (23S_rRNA-5): 23S ribosomal RNA [K01980]
- 23S_rRNA (23S_rRNA-6): 23S ribosomal RNA [K01980]
- 23S_rRNA (23S_rRNA-7): 23S ribosomal RNA [K01980]
- 5S_rRNA (5S_rRNA-1): 5S ribosomal RNA [K01985]
- 5S_rRNA (5S_rRNA-2): 5S ribosomal RNA [K01985]
- 5S_rRNA (5S_rRNA-3): 5S ribosomal RNA [K01985]
- 5S_rRNA (5S_rRNA-4): 5S ribosomal RNA [K01985]
- 5S_rRNA (5S_rRNA-5): 5S ribosomal RNA questionable [K01985]
- 5S_rRNA (5S_rRNA-6): 5S ribosomal RNA [K01985]
- 5S_rRNA (5S_rRNA-7): 5S ribosomal RNA [K01985]
- 5S_rRNA (5S_rRNA-8): 5S ribosomal RNA [K01985]
- DP0899: probable 30S ribosomal protein S1 [K02945]
- DP2847: related to 30S ribosomal protein S1 [K02945]
- DP1154: probable 30S ribosomal protein S2 [K02967]
- DP1130: probable 30S ribosomal protein S3 [K02982]
- DP1151: probable 30S ribosomal protein S4 [K02986]
- DP1142: probable 30S ribosomal protein S5 [K02988]
- DP2595: similar to 30S ribosomal protein S6 [K02990]
- DP1120: probable 30S ribosomal protein S7 [K02992]
- DP1138: probable 30S ribosomal protein S8, N-terminal fragment [K02994]
- DP1326: probable 30S ribosomal protein S9 [K02996]
- DP1123: probable 30S ribosomal protein S10 [K02946]
- DP1150: probable 30S ribosomal protein S11 [K02948]
- DP1119: probable 30S ribosomal protein S12 [K02950]
- DP1149: probable 30S ribosomal protein S13 [K02952]
- DP1137: probable 30S ribosomal protein S14 [K02954]
- DP2609: probable 30S ribosomal protein S15 [K02956]
- DP2800: probable 30S ribosomal protein S16 [K02959]
- DP1133: probable 30S ribosomal protein S17 [K02961]
- DP2596: probable 30S ribosomal protein S18 [K02963]
- DP1128: probable 30S ribosomal protein S19 [K02965]
- DP1618: probable 30S ribosomal protein S20 [K02968]
- DP1114: probable 50S ribosomal protein L1 [K02863]
- DP1127: probable 50S ribosomal protein L2 [K02886]
- DP1124: probable 50S ribosomal protein L3 [K02906]
- DP1125: probable 50S ribosomal protein L4 [K02926]
- DP1136: probable 50S ribosomal protein L5 [K02931]
- DP1140: probable 50S ribosomal protein L6 [K02933]
- DP2598: related to 50S ribosomal protein L9 [K02939]
- DP1115: related to 50S ribosomal protein L10 [K02864]
- DP1113: probable 50S ribosomal protein L11 [K02867]
- DP1116: probable 50S ribosomal protein L7/L12 [K02935]
- DP1327: probable 50S ribosomal protein L13 [K02871]
- DP1134: probable 50S ribosomal protein L14 [K02874]
- DP1144: probable 50S ribosomal protein L15 [K02876]
- DP1131: probable 50S ribosomal protein L16 [K02878]
- DP1153: probable 50S ribosomal protein L17 [K02879]
- DP1141: probable 50S ribosomal protein L18 [K02881]
- DP2805: probable 50S ribosomal protein L19 [K02884]
- DP1425: probable 50S ribosomal protein L20 [K02887]
- DP2592: probable 50S ribosomal protein L21 [K02888]
- DP1129: probable 50S ribosomal protein L22 [K02890]
- DP1126: probable 50S ribosomal protein L23 [K02892]
- DP1135: probable 50S ribosomal protein L24 [K02895]
- DP2733: related to 50S ribosomal protein L25 [K02897]
- DP2591: probable 50S ribosomal protein L27 [K02899]
- DP1683: probable 50S ribosomal protein L28 [K02902]
- DP1132: probable 50S ribosomal protein L29 [K02904]
- DP1143: related to 50S ribosomal protein L30 [K02907]
- DP2727: probable ribosomal protein L31 [K02909]
- DP1426: probable 50S ribosomal protein L35 [K02916]
- DP1148: probable ribosomal protein L36 [K02919]
